# RNA biosynthesis > RNA polymerase II-dependent transcription > transcription elongation > PAF1C transcription initiation and elongation complex > component VIP3/SKI8

Organism: Calamus simplicifolius
Source: MapMan bin assignment (PLAZA 5.0)

Genes assigned to this bin (2):
- CALSI_Maker00001767
- CALSI_Maker00010301

Identifier: 15.3.5.1.6
Parent bin: RNA biosynthesis > RNA polymerase II-dependent transcription > transcription elongation > PAF1C transcription initiation and elongation complex
